Lipoic acid metabolism - Sphingomonas bisphenolicum
KEGG pathway sbin00785
Organism: Sphingomonas bisphenolicum (Prokaryotes > Bacteria > Alphaproteobacteria > Sphingomonas)
Derived from the reference map by orthology, which does not show that the pathway is active here.
Class: Metabolism > Metabolism of cofactors and vitamins

[Pyruvate oxidation, pyruvate => acetyl-CoA (module M00307, complete in this genome)]
1) Pyruvate + Thiamin diphosphate => 2-(alpha-Hydroxyethyl)thiamine diphosphate. Pyruvate + Thiamin diphosphate <=> 2-(alpha-Hydroxyethyl)thiamine diphosphate + CO2 (R00014, EC 1.2.4.1). Catalysed by pyruvate dehydrogenase E1 component subunit alpha: pdhA (SBA_ch1_30150); pyruvate dehydrogenase E1 component subunit beta: pdhAb (SBA_ch1_30140).
2) 2-(alpha-Hydroxyethyl)thiamine diphosphate + Enzyme N6-(lipoyl)lysine <=> [Dihydrolipoyllysine-residue acetyltransferase] S-acetyldihydrolipoyllysine + Thiamin diphosphate (R03270, EC 1.2.4.1). Catalysed by pyruvate dehydrogenase E1 component subunit alpha: pdhA; pyruvate dehydrogenase E1 component subunit beta: pdhAb.
3) [Dihydrolipoyllysine-residue acetyltransferase] S-acetyldihydrolipoyllysine => Acetyl-CoA + Enzyme N6-(dihydrolipoyl)lysine. Acetyl-CoA + Enzyme N6-(dihydrolipoyl)lysine <=> CoA + [Dihydrolipoyllysine-residue acetyltransferase] S-acetyldihydrolipoyllysine (R02569, EC 2.3.1.12). Catalysed by pyruvate dehydrogenase E2 component (dihydrolipoyllysine-residue acetyltransferase): pdhB_2 (SBA_ch1_26240).
Alternative to steps 1-3: Pyruvate => Acetyl-CoA. Pyruvate + CoA + NAD+ <=> Acetyl-CoA + CO2 + NADH + H+ (R00209, EC 1.2.1.104). Catalysed by pyruvate dehydrogenase E1 component subunit alpha: pdhA; pyruvate dehydrogenase E1 component subunit beta: pdhAb; dihydrolipoyl dehydrogenase: SBA_ch1_26220, SBA_ch1_33690; pyruvate dehydrogenase E2 component (dihydrolipoyllysine-residue acetyltransferase): pdhB_2.
4) Enzyme N6-(dihydrolipoyl)lysine <=> Enzyme N6-(lipoyl)lysine. Enzyme N6-(dihydrolipoyl)lysine + NAD+ <=> Enzyme N6-(lipoyl)lysine + NADH + H+ (R07618, EC 1.8.1.4). Catalysed by dihydrolipoyl dehydrogenase: SBA_ch1_26220, SBA_ch1_33690.

[Lipoic acid biosynthesis, plants and bacteria, octanoyl-ACP => dihydrolipoyl-E2/H (module M00881, complete in this genome)]
1) Octanoyl-[acp] => [Lipoyl-carrier protein E2]-N6-octanoyl-L-lysine. Octanoyl-[acp] + Lipoyl-carrier protein E2 <=> [Lipoyl-carrier protein E2]-N6-octanoyl-L-lysine + Acyl-carrier protein (R12427, EC 2.3.1.181). Catalysed by lipoyl(octanoyl) transferase: lipB (SBA_ch1_12450).
2) [Lipoyl-carrier protein E2]-N6-octanoyl-L-lysine => Enzyme N6-(dihydrolipoyl)lysine. [Lipoyl-carrier protein E2]-N6-octanoyl-L-lysine + [Fe-S] cluster scaffold protein carrying a [4Fe-4S]2+ cluster + 2 S-Adenosyl-L-methionine + 2 Reduced [2Fe-2S] ferredoxin + 8 H+ <=> Enzyme N6-(dihydrolipoyl)lysine + [Fe-S] cluster scaffold protein + 2 Hydrogen sulfide + 4 Fe2+ + 2 L-Methionine + 2 5'-Deoxyadenosine + 2 Oxidized [2Fe-2S] ferredoxin (R12423, EC 2.8.1.8). Catalysed by lipoyl synthase: lipA1 (SBA_ch1_23460).
3) From the substrate of step 1: Octanoyl-[acp] => [Glycine cleavage system H]-N6-octanoyl-L-lysine. Octanoyl-[acp] + Glycine cleavage system H <=> [Glycine cleavage system H]-N6-octanoyl-L-lysine + Acyl-carrier protein (R12428, EC 2.3.1.181). Catalysed by lipoyl(octanoyl) transferase: lipB.
4) [Glycine cleavage system H]-N6-octanoyl-L-lysine => Dihydrolipoylprotein. [Glycine cleavage system H]-N6-octanoyl-L-lysine + [Fe-S] cluster scaffold protein carrying a [4Fe-4S]2+ cluster + 2 S-Adenosyl-L-methionine + 2 Reduced [2Fe-2S] ferredoxin + 8 H+ <=> Dihydrolipoylprotein + [Fe-S] cluster scaffold protein + 2 Hydrogen sulfide + 4 Fe2+ + 2 L-Methionine + 2 5'-Deoxyadenosine + 2 Oxidized [2Fe-2S] ferredoxin (R12424, EC 2.8.1.8). Catalysed by lipoyl synthase: lipA1.

[Glycine cleavage system (module M00621, complete in this genome)]
1) Glycine + Lipoylprotein <=> [Protein]-S8-aminomethyldihydrolipoyllysine + CO2 (R03425, EC 1.4.4.2). Catalysed by glycine cleavage system P protein (glycine dehydrogenase) subunit 1: gcvPA (SBA_ch1_34890); glycine cleavage system P protein (glycine dehydrogenase) subunit 2: gcvPB (SBA_ch1_34880).
2) [Protein]-S8-aminomethyldihydrolipoyllysine + Tetrahydrofolate <=> Dihydrolipoylprotein + 5,10-Methylenetetrahydrofolate + Ammonia (R04125, EC 2.1.2.10). Catalysed by glycine cleavage system T protein (aminomethyltransferase): SBA_ch1_34910.
3) Dihydrolipoylprotein <=> Lipoylprotein. Dihydrolipoylprotein + NAD+ <=> Lipoylprotein + NADH + H+ (R03815, EC 1.8.1.4). Catalysed by dihydrolipoyl dehydrogenase: SBA_ch1_26220, SBA_ch1_33690.
4) From the substrate of step 2: Glycine + Tetrahydrofolate => Ammonia + 5,10-Methylenetetrahydrofolate. Glycine + Tetrahydrofolate + NAD+ <=> 5,10-Methylenetetrahydrofolate + Ammonia + CO2 + NADH + H+ (R01221, EC 1.4.1.27). Catalysed by glycine cleavage system P protein (glycine dehydrogenase) subunit 1: gcvPA; glycine cleavage system P protein (glycine dehydrogenase) subunit 2: gcvPB; dihydrolipoyl dehydrogenase: SBA_ch1_26220, SBA_ch1_33690; glycine cleavage system T protein (aminomethyltransferase): SBA_ch1_34910; glycine cleavage system H protein: gcvH (SBA_ch1_34900).

[Further reactions]
Links Enzyme N6-(dihydrolipoyl)lysine + 2-Methylpropanoyl-CoA and [Dihydrolipoyllysine-residue (2-methylpropanoyl)transferase] S-(2-methylpropanoyl)dihydrolipoyllysine. 2-Methylpropanoyl-CoA + Enzyme N6-(dihydrolipoyl)lysine <=> CoA + [Dihydrolipoyllysine-residue (2-methylpropanoyl)transferase] S-(2-methylpropanoyl)dihydrolipoyllysine (R02662, EC 2.3.1.168). Catalysed by 2-oxoisovalerate dehydrogenase E2 component (dihydrolipoyl transacylase): bkdB (SBA_ch1_22550).
Links Enzyme N6-(dihydrolipoyl)lysine + (S)-2-Methylbutanoyl-CoA and [Dihydrolipoyllysine-residue (2-methylpropanoyl)transferase] S-(2-methylbutanoyl)dihydrolipoyllysine. (S)-2-Methylbutanoyl-CoA + Enzyme N6-(dihydrolipoyl)lysine <=> CoA + [Dihydrolipoyllysine-residue (2-methylpropanoyl)transferase] S-(2-methylbutanoyl)dihydrolipoyllysine (R03174, EC 2.3.1.168). Catalysed by 2-oxoisovalerate dehydrogenase E2 component (dihydrolipoyl transacylase): bkdB.
Links Enzyme N6-(dihydrolipoyl)lysine + 3-Methylbutanoyl-CoA and [Dihydrolipoyllysine-residue (2-methylpropanoyl)transferase] S-(3-methylbutanoyl)dihydrolipoyllysine. 3-Methylbutanoyl-CoA + Enzyme N6-(dihydrolipoyl)lysine <=> CoA + [Dihydrolipoyllysine-residue (2-methylpropanoyl)transferase] S-(3-methylbutanoyl)dihydrolipoyllysine (R04097, EC 2.3.1.168). Catalysed by 2-oxoisovalerate dehydrogenase E2 component (dihydrolipoyl transacylase): bkdB.
2-Oxoglutarate + Thiamin diphosphate => 3-Carboxy-1-hydroxypropyl-ThPP. 2-Oxoglutarate + Thiamin diphosphate <=> 3-Carboxy-1-hydroxypropyl-ThPP + CO2 (R00621, EC 1.2.4.2). Catalysed by 2-oxoglutarate dehydrogenase E1 component: sucA (SBA_ch1_33710).
3-Carboxy-1-hydroxypropyl-ThPP + Enzyme N6-(lipoyl)lysine <=> [Dihydrolipoyllysine-residue succinyltransferase] S-succinyldihydrolipoyllysine + Thiamin diphosphate (R03316, EC 1.2.4.2). Catalysed by 2-oxoglutarate dehydrogenase E1 component: sucA.
Links Thiamin diphosphate + 3-Methyl-2-oxobutanoic acid and 2-Methyl-1-hydroxypropyl-ThPP. 3-Methyl-2-oxobutanoic acid + Thiamin diphosphate <=> 2-Methyl-1-hydroxypropyl-ThPP + CO2 (R07599, EC 1.2.4.4). Catalysed by 2-oxoisovalerate dehydrogenase E1 component subunit alpha: bkdA1 (SBA_ch1_22530); 2-oxoisovalerate dehydrogenase E1 component subunit beta: bkdA2 (SBA_ch1_22540).
Links 2-Methyl-1-hydroxypropyl-ThPP + Enzyme N6-(lipoyl)lysine and Thiamin diphosphate + [Dihydrolipoyllysine-residue (2-methylpropanoyl)transferase] S-(2-methylpropanoyl)dihydrolipoyllysine. 2-Methyl-1-hydroxypropyl-ThPP + Enzyme N6-(lipoyl)lysine <=> [Dihydrolipoyllysine-residue (2-methylpropanoyl)transferase] S-(2-methylpropanoyl)dihydrolipoyllysine + Thiamin diphosphate (R07600, EC 1.2.4.4). Catalysed by 2-oxoisovalerate dehydrogenase E1 component subunit alpha: bkdA1; 2-oxoisovalerate dehydrogenase E1 component subunit beta: bkdA2.
Links Thiamin diphosphate + 4-Methyl-2-oxopentanoate and 3-Methyl-1-hydroxybutyl-ThPP. 4-Methyl-2-oxopentanoate + Thiamin diphosphate <=> 3-Methyl-1-hydroxybutyl-ThPP + CO2 (R07601, EC 1.2.4.4). Catalysed by 2-oxoisovalerate dehydrogenase E1 component subunit alpha: bkdA1; 2-oxoisovalerate dehydrogenase E1 component subunit beta: bkdA2.
Links 3-Methyl-1-hydroxybutyl-ThPP + Enzyme N6-(lipoyl)lysine and Thiamin diphosphate + [Dihydrolipoyllysine-residue (2-methylpropanoyl)transferase] S-(3-methylbutanoyl)dihydrolipoyllysine. 3-Methyl-1-hydroxybutyl-ThPP + Enzyme N6-(lipoyl)lysine <=> [Dihydrolipoyllysine-residue (2-methylpropanoyl)transferase] S-(3-methylbutanoyl)dihydrolipoyllysine + Thiamin diphosphate (R07602, EC 1.2.4.4). Catalysed by 2-oxoisovalerate dehydrogenase E1 component subunit alpha: bkdA1; 2-oxoisovalerate dehydrogenase E1 component subunit beta: bkdA2.
Links Thiamin diphosphate + (S)-3-Methyl-2-oxopentanoic acid and 2-Methyl-1-hydroxybutyl-ThPP. (S)-3-Methyl-2-oxopentanoic acid + Thiamin diphosphate <=> 2-Methyl-1-hydroxybutyl-ThPP + CO2 (R07603, EC 1.2.4.4). Catalysed by 2-oxoisovalerate dehydrogenase E1 component subunit alpha: bkdA1; 2-oxoisovalerate dehydrogenase E1 component subunit beta: bkdA2.
Links 2-Methyl-1-hydroxybutyl-ThPP + Enzyme N6-(lipoyl)lysine and Thiamin diphosphate + [Dihydrolipoyllysine-residue (2-methylpropanoyl)transferase] S-(2-methylbutanoyl)dihydrolipoyllysine. 2-Methyl-1-hydroxybutyl-ThPP + Enzyme N6-(lipoyl)lysine <=> [Dihydrolipoyllysine-residue (2-methylpropanoyl)transferase] S-(2-methylbutanoyl)dihydrolipoyllysine + Thiamin diphosphate (R07604, EC 1.2.4.4). Catalysed by 2-oxoisovalerate dehydrogenase E1 component subunit alpha: bkdA1; 2-oxoisovalerate dehydrogenase E1 component subunit beta: bkdA2.
[Dihydrolipoyllysine-residue succinyltransferase] S-glutaryldihydrolipoyllysine => Enzyme N6-(dihydrolipoyl)lysine + Glutaryl-CoA. Glutaryl-CoA + Enzyme N6-(dihydrolipoyl)lysine <=> CoA + [Dihydrolipoyllysine-residue succinyltransferase] S-glutaryldihydrolipoyllysine (R02571, EC 2.3.1.61). Catalysed by 2-oxoglutarate dehydrogenase E2 component (dihydrolipoamide succinyltransferase): sucB (SBA_ch1_33700).
[Dihydrolipoyllysine-residue succinyltransferase] S-succinyldihydrolipoyllysine => Succinyl-CoA + Enzyme N6-(dihydrolipoyl)lysine. Succinyl-CoA + Enzyme N6-(dihydrolipoyl)lysine <=> CoA + [Dihydrolipoyllysine-residue succinyltransferase] S-succinyldihydrolipoyllysine (R02570, EC 2.3.1.61). Catalysed by 2-oxoglutarate dehydrogenase E2 component (dihydrolipoamide succinyltransferase): sucB.

[Compounds on the reference map, across all species]
CO2; Ammonia; Pyruvate; Acetyl-CoA; 2-Oxoglutarate; Glycine; Thiamin diphosphate; Succinyl-CoA; Tetrahydrofolate; 3-Methyl-2-oxobutanoic acid; 5,10-Methylenetetrahydrofolate; 4-Methyl-2-oxopentanoate; 2-Oxoadipate; Glutaryl-CoA; 2-Methylpropanoyl-CoA; (S)-3-Methyl-2-oxopentanoic acid; [Protein]-S8-aminomethyldihydrolipoyllysine; Octanoyl-CoA; Lipoylprotein; Dihydrolipoate; 3-Methylbutanoyl-CoA; Dihydrolipoylprotein; 2-(alpha-Hydroxyethyl)thiamine diphosphate; 3-Carboxy-1-hydroxypropyl-ThPP; Octanoyl-[acp]; [Dihydrolipoyllysine-residue succinyltransferase] S-glutaryldihydrolipoyllysine; Octanoic acid; Enzyme N6-(lipoyl)lysine; Enzyme N6-(dihydrolipoyl)lysine; 3-Methyl-1-hydroxybutyl-ThPP; [Dihydrolipoyllysine-residue (2-methylpropanoyl)transferase] S-(3-methylbutanoyl)dihydrolipoyllysine; 2-Methyl-1-hydroxypropyl-ThPP; [Dihydrolipoyllysine-residue (2-methylpropanoyl)transferase] S-(2-methylpropanoyl)dihydrolipoyllysine; 2-Methyl-1-hydroxybutyl-ThPP; [Dihydrolipoyllysine-residue (2-methylpropanoyl)transferase] S-(2-methylbutanoyl)dihydrolipoyllysine; (S)-2-Methylbutanoyl-CoA; Lipoyl-AMP; (R)-Lipoate; [Dihydrolipoyllysine-residue succinyltransferase] S-succinyldihydrolipoyllysine; [Dihydrolipoyllysine-residue acetyltransferase] S-acetyldihydrolipoyllysine; [Glycine cleavage system H]-N6-octanoyl-L-lysine; [Lipoyl-carrier protein E2]-N6-octanoyl-L-lysine; Dihydrolipoyl-AMP; 4-Carboxy-1-hydroxybutyryl-ThPP

[Modules complete in this genome]
Glycine cleavage system (M00621)
Pyruvate oxidation, pyruvate => acetyl-CoA (M00307)
Lipoic acid biosynthesis, plants and bacteria, octanoyl-ACP => dihydrolipoyl-E2/H (M00881)

[Related pathways]
Citrate cycle (TCA cycle); Fatty acid biosynthesis; Glycine, serine and threonine metabolism; Valine, leucine and isoleucine degradation; Lysine degradation; Pyruvate metabolism
